Regulon: PGSC0003DMG400009665 targets
Species: Solanum tuberosum
Database: PlantRegMap
Method: promoter scan with the factor's binding motif, no further support

Genes with the motif in their promoter (261):
PGSC0003DMG401028242 PGSC0003DMG400046560 PGSC0003DMG400007279 PGSC0003DMG400003419 PGSC0003DMG400018788 PGSC0003DMG400007042 PGSC0003DMG400046175 PGSC0003DMG400008461 PGSC0003DMG400038891 PGSC0003DMG403018810 PGSC0003DMG400010141 PGSC0003DMG400044698 PGSC0003DMG402008665 PGSC0003DMG400032544 PGSC0003DMG400036491 PGSC0003DMG400043285 PGSC0003DMG400008600 PGSC0003DMG400011434 PGSC0003DMG400007528 PGSC0003DMG400013685 PGSC0003DMG400010136 PGSC0003DMG400043741 PGSC0003DMG400029885 PGSC0003DMG400032197 PGSC0003DMG400011684
PGSC0003DMG400042925 PGSC0003DMG400033047 PGSC0003DMG400028501 PGSC0003DMG400029542 PGSC0003DMG400012759 PGSC0003DMG400009335 PGSC0003DMG400030685 PGSC0003DMG401026315 PGSC0003DMG402024737 PGSC0003DMG400037049 PGSC0003DMG400025477 PGSC0003DMG400037589 PGSC0003DMG400002779 PGSC0003DMG400014590 PGSC0003DMG403028908 PGSC0003DMG400044598 PGSC0003DMG400000704 PGSC0003DMG400013259 PGSC0003DMG400007985 PGSC0003DMG400022649 PGSC0003DMG400039595 PGSC0003DMG400009657 PGSC0003DMG400019402 PGSC0003DMG400010429 PGSC0003DMG400015581
PGSC0003DMG400013055 PGSC0003DMG400024563 PGSC0003DMG400034784 PGSC0003DMG400011016 PGSC0003DMG400025895 PGSC0003DMG400041562 PGSC0003DMG400029622 PGSC0003DMG400000387 PGSC0003DMG400029197 PGSC0003DMG400016621 PGSC0003DMG400031153 PGSC0003DMG400028189 PGSC0003DMG400018980 PGSC0003DMG400008103 PGSC0003DMG400027778 PGSC0003DMG400036414 PGSC0003DMG400044502 PGSC0003DMG400000978 PGSC0003DMG400023542 PGSC0003DMG400043430 PGSC0003DMG400006351 PGSC0003DMG400006265 PGSC0003DMG400035759 PGSC0003DMG400027143 PGSC0003DMG400028894
PGSC0003DMG400027837 PGSC0003DMG400008660 PGSC0003DMG400019496 PGSC0003DMG400025822 PGSC0003DMG400027494 PGSC0003DMG402012477 PGSC0003DMG400029495 PGSC0003DMG400014967 PGSC0003DMG400002789 PGSC0003DMG402023885 PGSC0003DMG400028458 PGSC0003DMG400017908 PGSC0003DMG401007209 PGSC0003DMG400044184 PGSC0003DMG401006167 PGSC0003DMG400034342 PGSC0003DMG400001406 PGSC0003DMG400016494 PGSC0003DMG400022558 PGSC0003DMG400010416 PGSC0003DMG400045242 PGSC0003DMG400011223 PGSC0003DMG400045980 PGSC0003DMG400001503 PGSC0003DMG400006829
PGSC0003DMG400041021 PGSC0003DMG400037193 PGSC0003DMG400034710 PGSC0003DMG400033037 PGSC0003DMG400045085 PGSC0003DMG402000668 PGSC0003DMG400017213 PGSC0003DMG400014363 PGSC0003DMG400016969 PGSC0003DMG400007526 PGSC0003DMG400007228 PGSC0003DMG400037498 PGSC0003DMG400017918 PGSC0003DMG400020075 PGSC0003DMG400033082 PGSC0003DMG400010298 PGSC0003DMG400029859 PGSC0003DMG400029447 PGSC0003DMG400015971 PGSC0003DMG400043385 PGSC0003DMG400011848 PGSC0003DMG402020126 PGSC0003DMG400023606 PGSC0003DMG400007681 PGSC0003DMG401025785
PGSC0003DMG400045900 PGSC0003DMG400037309 PGSC0003DMG400024033 PGSC0003DMG400043340 PGSC0003DMG400031369 PGSC0003DMG400007525 PGSC0003DMG400007081 PGSC0003DMG400010831 PGSC0003DMG400002384 PGSC0003DMG401006935 PGSC0003DMG400015761 PGSC0003DMG400024289 PGSC0003DMG400040430 PGSC0003DMG400025578 PGSC0003DMG400011529 PGSC0003DMG400035852 PGSC0003DMG400028379 PGSC0003DMG403005624 PGSC0003DMG400009299 PGSC0003DMG400022574 PGSC0003DMG400030257 PGSC0003DMG400006266 PGSC0003DMG400039780 PGSC0003DMG400024438 PGSC0003DMG400028855
PGSC0003DMG400008589 PGSC0003DMG400015696 PGSC0003DMG400012633 PGSC0003DMG400038819 PGSC0003DMG400039569 PGSC0003DMG400027351 PGSC0003DMG400036027 PGSC0003DMG400021617 PGSC0003DMG402031260 PGSC0003DMG400014874 PGSC0003DMG401024222 PGSC0003DMG400042172 PGSC0003DMG400042091 PGSC0003DMG401015455 PGSC0003DMG400046297 PGSC0003DMG400001372 PGSC0003DMG400017563 PGSC0003DMG400003882 PGSC0003DMG400012011 PGSC0003DMG400005015 PGSC0003DMG400015584 PGSC0003DMG400034765 PGSC0003DMG400010167 PGSC0003DMG400029456 PGSC0003DMG400025820
PGSC0003DMG400012765 PGSC0003DMG400028493 PGSC0003DMG400030352 PGSC0003DMG400024927 PGSC0003DMG400008566 PGSC0003DMG402022041 PGSC0003DMG400029786 PGSC0003DMG400025034 PGSC0003DMG400041755 PGSC0003DMG400028901 PGSC0003DMG400038531 PGSC0003DMG400029503 PGSC0003DMG400036922 PGSC0003DMG400008522 PGSC0003DMG400010163 PGSC0003DMG400038992 PGSC0003DMG400020880 PGSC0003DMG400010397 PGSC0003DMG400023522 PGSC0003DMG400006163 PGSC0003DMG400004807 PGSC0003DMG400040418 PGSC0003DMG400002039 PGSC0003DMG401001235 PGSC0003DMG400004474
PGSC0003DMG400007039 PGSC0003DMG400018913 PGSC0003DMG400039284 PGSC0003DMG400046376 PGSC0003DMG400008921 PGSC0003DMG400023726 PGSC0003DMG400034401 PGSC0003DMG400024979 PGSC0003DMG400002934 PGSC0003DMG400031519 PGSC0003DMG402022285 PGSC0003DMG400022816 PGSC0003DMG400037630 PGSC0003DMG400004291 PGSC0003DMG400014141 PGSC0003DMG402013505 PGSC0003DMG400010372 PGSC0003DMG400012919 PGSC0003DMG400005877 PGSC0003DMG400027914 PGSC0003DMG400025129 PGSC0003DMG400009058 PGSC0003DMG400009273 PGSC0003DMG400045160 PGSC0003DMG402020250
PGSC0003DMG400043719 PGSC0003DMG400011850 PGSC0003DMG400022049 PGSC0003DMG400040472 PGSC0003DMG400042344 PGSC0003DMG402012985 PGSC0003DMG400028835 PGSC0003DMG400027743 PGSC0003DMG400031042 PGSC0003DMG400019376 PGSC0003DMG400002768 PGSC0003DMG402027812 PGSC0003DMG400022189 PGSC0003DMG400005806 PGSC0003DMG400024560 PGSC0003DMG400001333 PGSC0003DMG400007128 PGSC0003DMG400022015 PGSC0003DMG400016187 PGSC0003DMG400027719 PGSC0003DMG400000199 PGSC0003DMG400022942 PGSC0003DMG400026076 PGSC0003DMG400021591 PGSC0003DMG400004083
PGSC0003DMG400040755 PGSC0003DMG400045644 PGSC0003DMG400007836 PGSC0003DMG400039959 PGSC0003DMG400017147 PGSC0003DMG400039453 PGSC0003DMG400029753 PGSC0003DMG400024623 PGSC0003DMG401030822 PGSC0003DMG400025609 PGSC0003DMG400030228
